Biosynthesis of various plant secondary metabolites - Pseudomonas umsongensis
KEGG pathway pum00999
Organism: Pseudomonas umsongensis (Prokaryotes > Bacteria > other Gammaproteobacteria > Pseudomonas)
Projected from a reference pathway through KEGG orthologs, so not all of it need apply to this organism.
Only part of this genome's gene assignments is listed here.
Class: Metabolism > Biosynthesis of other secondary metabolites

## Reactions
- L-Methionine => S-Adenosyl-L-methionine. Orthophosphate + Diphosphate + S-Adenosyl-L-methionine <=> ATP + L-Methionine + H2O (R00177, EC 2.5.1.6). Catalysed by S-adenosylmethionine synthetase: HGP31_29115.
- cis-beta-D-Glucosyl-2-hydroxycinnamate => cis-2-Hydroxycinnamate. cis-beta-D-Glucosyl-2-hydroxycinnamate + H2O <=> cis-2-Hydroxycinnamate + D-Glucose (R04998, EC 3.2.1.21). Catalysed by beta-glucosidase: bglX (HGP31_07020).
- 3-Dehydroshikimate => 3,5-Dehydroshikimate. 3-Dehydroshikimate + NADP+ <=> 3,5-Dehydroshikimate + NADPH + H+ (R12885, EC 1.1.1.25). Catalysed by shikimate dehydrogenase: aroE (HGP31_00715), HGP31_21165.
